Protein translocation > mitochondrion > inner mitochondrion membrane Tat translocation system > component mtTatB
Solanum lycopersicum, MapMan bin assignment (MapMan store resource 539)

Identifier: 23.2.6.2
Parent bin: Protein translocation > mitochondrion > inner mitochondrion membrane Tat translocation system

Genes assigned to this bin (2):
- LOC101255736 (uncharacterized LOC101255736)
- Solyc04g080950
